Sphingolipid metabolism in Naematelia encephala

Class: Lipid metabolism. Proteins placed by automatic annotation (unreviewed entries).

Other members. Genes: BCR39DRAFT_549194 (A0A1Y2ALV9), BCR39DRAFT_590239 (A0A1Y2ARZ2)
